4-aminobutanoate degradation in Talaromyces rugulosus

Class: Amino-acid degradation. Proteins placed by automatic annotation (unreviewed entries).

Member: succinate-semialdehyde dehydrogenase (NAD(+)) (EC 1.2.1.24); succinate-semialdehyde dehydrogenase [NAD(P)(+)] (EC 1.2.1.16); succinate-semialdehyde dehydrogenase (NADP(+)) (EC 1.2.1.79). Genes: TRUGW13939_01549 (A0A7H8QMR2), TRUGW13939_08860 (A0A7H8R7W2)
  succinate semialdehyde + NAD(+) + H2O = succinate + NADH + 2 H(+) [RHEA:13217]
  succinate semialdehyde + NADP(+) + H2O = succinate + NADPH + 2 H(+) [RHEA:13213]
